1-deoxy-D-xylulose 5-phosphate biosynthesis in Acidiluteibacter ferrifornacis

Class: Metabolic intermediate biosynthesis. Proteins placed by automatic annotation (unreviewed entries).

Sub-pathway: 1-deoxy-D-xylulose 5-phosphate from D-glyceraldehyde 3-phosphate and pyruvate
Step 1 of 1: 1-deoxy-D-xylulose-5-phosphate synthase (EC 2.2.1.7). Genes: dxs (GQN54_01895, A0A6N9NH32)
  D-glyceraldehyde 3-phosphate + pyruvate + H(+) = 1-deoxy-D-xylulose 5-phosphate + CO2 [RHEA:12605]
